Organism: Prauserella shujinwangii. Proteins placed by automatic annotation (unreviewed entries).

Sub-pathway: CDP-diacylglycerol from sn-glycerol 3-phosphate
Step 3 of 3: phosphatidate cytidylyltransferase (EC 2.7.7.41). Genes: B0I33_104225 (A0A2T0LWR7)
  a 1,2-diacyl-sn-glycero-3-phosphate + CTP + H(+) = a CDP-1,2-diacyl-sn-glycerol + diphosphate [RHEA:16229]

Pathway: CDP-diacylglycerol biosynthesis (phospholipid metabolism) in Prauserella shujinwangii.
